D-alanine biosynthesis in Nocardia macrotermitis

Class: Amino-acid biosynthesis. Proteins placed by automatic annotation (unreviewed entries).

Sub-pathway: D-alanine from L-alanine
Step 1 of 1: alanine racemase (EC 5.1.1.1). Genes: alr (NRB20_21110, A0A7K0CZX2)
  L-alanine = D-alanine [RHEA:20249]
